Organism: Solanum tuberosum
Source: MapMan bin assignment (PLAZA 5.0)

Genes assigned to this bin (1):
- PGSC0003DMG400018657

MapMan bin: Photosynthesis > photophosphorylation > photosystem II > assembly > HCF244-OHP assembly factor complex > scaffold component HCF244
Identifier: 1.1.1.3.7.1
Parent bin: Photosynthesis > photophosphorylation > photosystem II > assembly > HCF244-OHP assembly factor complex
